A KEGG organism pathway
Organism: Rothia mucilaginosa (Prokaryotes > Bacteria > Actinomycetota > Rothia)
Genes are placed on KEGG's reference pathway by orthology. The organism may not use every step.

[Genes]
  RMDY18_09520: preprotein translocase subunit SecD [K03072]
  RMDY18_09530: preprotein translocase subunit SecF [K03074]
  RMDY18_04260: preprotein translocase subunit SecE [K03073]
  RMDY18_11050: hypothetical protein [K03075]
  RMDY18_05000: preprotein translocase subunit SecY [K03076]
  RMDY18_09510: preprotein translocase subunit YajC [K03210]
  RMDY18_19890: preprotein translocase subunit YidC [K03217]
  RMDY18_06720: preprotein translocase subunit SecA [K03070; EC 7.4.2.8]
  RMDY18_11600: signal recognition particle GTPase [K03110]
  RMDY18_08380: signal recognition particle GTPase [K03106; EC 3.6.5.4]
  RMDY18_10420: sec-independent protein secretion pathway component [K03116]
  RMDY18_06100: sec-independent protein secretion pathway component [K03117]
  RMDY18_10430: sec-independent protein secretion pathway component TatC [K03118]

This pathway is Bacterial secretion system - Rothia mucilaginosa.
KEGG pathway rmu03070
Class: Environmental Information Processing > Membrane transport
